Organism: Ferruginivarius sediminum. Proteins placed by automatic annotation (unreviewed entries).

Sub-pathway: dTMP from thymine
Step 1 of 2: thymidine phosphorylase (EC 2.4.2.4); pyrimidine-nucleoside phosphorylase (EC 2.4.2.2). Genes: deoA (DRB17_16255, A0A369T7A6)
  thymidine + phosphate = 2-deoxy-alpha-D-ribose 1-phosphate + thymine [RHEA:16037]

Pathway: dTMP biosynthesis via salvage pathway (pyrimidine metabolism) in Ferruginivarius sediminum.
